Amino sugar and nucleotide sugar metabolism in Tepidimonas charontis
Subsystem of Tepidimonas_charontis (FreilichLab/Supplementary_methanogenesis), a genome-scale metabolic model of Tepidimonas charontis. It holds 9 reactions and 6 genes.
The model file names no subsystems; reactions are grouped by the subsystem or pathway that their identifiers have in BiGG, VMH, KEGG or MetaCyc, so a group may be only a fragment of its pathway.

1. Acetyl-CoA:D-glucosamine-1-phosphate N-acetyltransferase, EC 2.3.1.157
   D-Glucosamine1-phosphate + Acetyl-CoA => H+ + CoA + N-Acetyl-D-glucosamine1-phosphate  (cytosol_0)
   Genes: fig_6666666_941700_peg_1628

2. UTP:N-acetyl-alpha-D-glucosamine-1-phosphate uridylyltransferase, EC 2.7.7.23
   UTP + N-Acetyl-D-glucosamine1-phosphate <=> PPi + UDP-N-acetylglucosamine  (cytosol_0)
   Genes: fig_6666666_941700_peg_1628

3. Phosphoenolpyruvate UDP N acetyl D glucosamine 1 carboxyvinyl transferase, EC 2.5.1.7
   Phosphoenolpyruvate + UDP-N-acetylglucosamine <=> H+ + Phosphate + UDP-N-acetylglucosamine enolpyruvate  (cytosol_0)
   Genes: fig_6666666_941700_peg_355

4. UDP-N-acetylmuramate:NADP+ oxidoreductase, EC 1.1.1.158, 1.3.1.98
   NADP + UDP-MurNAc <=> H+ + NADPH + UDP-N-acetylglucosamine enolpyruvate  (cytosol_0)
   Genes: fig_6666666_941700_peg_1456

5. UDP-N-acetyl-D-glucosamine 4-epimerase, EC 5.1.3.2, 5.1.3.7
   UDP-N-acetylglucosamine <=> UDP-N-acetyl-D-galactosamine  (cytosol_0)
   Genes: fig_6666666_941700_peg_2136

6. D-Glucosamine 1-phosphate 1,6-phosphomutase, EC 5.4.2.10
   D-Glucosamine1-phosphate <=> D-Glucosamine phosphate  (cytosol_0)
   Genes: fig_6666666_941700_peg_998

7. Reaction Added from: gene association: original name:chitobiose N-acetylglucosaminohydrolase added from:Alicycliphilus_SEED_model, EC 3.2.1.52
   H2O + Chitobiose <=> 2 N-Acetyl-beta-D-glucosamine  (cytosol_0)

8. UDP-N-acetyl-D-glucosaminuronate 4-epimerase, EC 5.1.3.-
   UDP-N-acetyl-D-glucosaminouronate <=> UDP-N-acetyl-D-galactosaminuronic acid  (cytosol_0)
   Genes: fig_6666666_941700_peg_767

9. Reaction Added from: gene association: original name:chitobiose N-acetylglucosaminohydrolase added from:Alicycliphilus_SEED_model, EC 3.2.1.52
   H2O + Chitobiose <=> 2 N-Acetyl-D-glucosamine  (cytosol_0)

Genes: fig_6666666_941700_peg_1628, fig_6666666_941700_peg_998, fig_6666666_941700_peg_355, fig_6666666_941700_peg_767, fig_6666666_941700_peg_1456, fig_6666666_941700_peg_2136